Pentose phosphate pathway in Neiella litorisoli

Class: Carbohydrate degradation. Proteins placed by automatic annotation (unreviewed entries).

Sub-pathway: D-ribose 5-phosphate from D-ribulose 5-phosphate (non-oxidative stage)
Step 1 of 1: ribose-5-phosphate isomerase (EC 5.3.1.6). Genes: rpiA (IC617_04860, A0A8J6QIN6)
  aldehydo-D-ribose 5-phosphate = D-ribulose 5-phosphate [RHEA:14657]

Sub-pathway: D-glyceraldehyde 3-phosphate and beta-D-fructose 6-phosphate from D-ribose 5-phosphate and D-xylulose 5-phosphate (non-oxidative stage)
Step 2 of 3: transaldolase (EC 2.2.1.2). Genes: tal (IC617_00315, A0A8J6QN96), tal (IC617_06095, A0A8J6ULH8)
  D-sedoheptulose 7-phosphate + D-glyceraldehyde 3-phosphate = D-erythrose 4-phosphate + beta-D-fructose 6-phosphate [RHEA:17053]

Sub-pathway: D-ribulose 5-phosphate from D-glucose 6-phosphate (oxidative stage)
Step 1 of 3: glucose-6-phosphate dehydrogenase (NADP(+)) (EC 1.1.1.49); glucose-6-phosphate dehydrogenase [NAD(P)(+)] (EC 1.1.1.363). Genes: zwf (IC617_08995, A0A8J6UEK6)
  D-glucose 6-phosphate + NADP(+) = 6-phospho-D-glucono-1,5-lactone + NADPH + H(+) [RHEA:15841]
Step 3 of 3: phosphogluconate dehydrogenase (NADP(+)-dependent, decarboxylating) (EC 1.1.1.44). Genes: gndA (IC617_09025, A0A8J6QHA0)
  6-phospho-D-gluconate + NADP(+) = D-ribulose 5-phosphate + CO2 + NADPH [RHEA:10116]
